Organism: Methanotorris formicicus Mc-S-70. Proteins placed by automatic annotation (unreviewed entries).

Sub-pathway: UDP-alpha-D-glucuronate from UDP-alpha-D-glucose
Step 1 of 1: UDP-glucose 6-dehydrogenase (EC 1.1.1.22). Genes: MetfoDRAFT_0350 (H1KX27)
  UDP-alpha-D-glucose + 2 NAD(+) + H2O = UDP-alpha-D-glucuronate + 2 NADH + 3 H(+) [RHEA:23596]

Pathway: UDP-alpha-D-glucuronate biosynthesis (nucleotide-sugar biosynthesis) in Methanotorris formicicus Mc-S-70.
